GMP biosynthesis in Cetobacterium somerae ATCC BAA-474

Class: Purine metabolism. Proteins placed by automatic annotation (unreviewed entries).

Sub-pathway: GMP from XMP (L-Gln route)
Step 1 of 1: GMP synthase (glutamine-hydrolyzing) (EC 6.3.5.2). Genes: guaA (HMPREF0202_01221, U7VAZ7)
  XMP + L-glutamine + ATP + H2O = GMP + L-glutamate + AMP + diphosphate + 2 H(+) [RHEA:11680]
